Organism: Plenodomus lingam JN3. Proteins placed by automatic annotation (unreviewed entries).

Member: deoxyhypusine monooxygenase (EC 1.14.99.29). Genes: LIA1 (LEMA_P035330.1, E4ZRL2)
  [eIF5A protein]-deoxyhypusine + AH2 + O2 = [eIF5A protein]-hypusine + A + H2O [RHEA:14101]

Pathway: eIF5A hypusination (protein modification) in Plenodomus lingam JN3.
